Nucleotide Salvage Pathway in Thioalkalivibrio nitratireducens DSM 14787
Subsystem of EMBL GEMs Thioalkalivibrio nitratireducens DSM 14787, a genome-scale metabolic model of Thioalkalivibrio nitratireducens DSM 14787. It holds 85 reactions and 55 genes.
The model file names no subsystems; reactions are grouped by the subsystem or pathway that their identifiers have in BiGG, VMH, KEGG or MetaCyc, so a group may be only a fragment of its pathway.

1. Adenylate kinase (ADK1), EC 2.7.4.3
   AMP + ATP <-> 2 ADP  (cytosol)
   Genes: WP_015260345.1

2. Adentylate kinase (GTP) (ADK3), EC 2.7.4.4
   AMP + GTP <-> ADP + GDP  (cytosol)
   Genes: WP_015260345.1

3. Adenylate cyclase (ADNCYC), EC 4.6.1.1
   ATP -> CAMP + Diphosphate  (cytosol)
   Genes: WP_015257116.1 or WP_015257137.1

4. 3',5'-cyclic-nucleotide phosphodiesterase (PDE1), EC 3.1.4.53
   CAMP + H2O -> AMP + H+  (cytosol)
   Genes: WP_015257426.1

5. Ap4A synthetase (AP4AS), EC 2.7.7
   2 ATP + H+ -> P1,P4-Bis(5'-adenosyl) tetraphosphate + Diphosphate  (cytosol)
   Genes: WP_043740330.1

6. Ap4A hydrolase (AP4AH), EC 3.6.1.41
   P1,P4-Bis(5'-adenosyl) tetraphosphate + H2O -> 2 ADP + 2 H+  (cytosol)
   Genes: WP_015258990.1

7. ATP amine hydrolysis (spontaneous) (ATPHs), EC 3.5.4.18
   ATP + H+ + H2O -> ITP + Ammonium  (cytosol)
   Genes: none (spontaneous)

8. Adentylate kinase (ITP) (ADK4)
   AMP + ITP <-> ADP + IDP  (cytosol)
   Genes: WP_015260345.1

9. Nucleoside-triphosphatase (ITP) (NTP10), EC 3.6.1.5
   H2O + ITP -> H+ + IDP + Phosphate  (cytosol)
   Genes: WP_083499340.1

10. Nucleoside triphosphate pyrophosphorylase (itp) (NTPP9), EC 3.6.1.8
   H2O + ITP -> H+ + IMP + Diphosphate  (cytosol)
   Genes: WP_043740865.1

11. 5'-nucleotidase (IMP) (NTD11), EC 3.1.3.5
   H2O + IMP -> Inosine + Phosphate  (cytosol)
   Genes: WP_015259704.1 or WP_015259997.1

12. Purine-nucleoside phosphorylase (Inosine) (PUNP5), EC 2.4.2.15
   Inosine + Phosphate <-> Hypoxanthine + Alpha-D-Ribose 1-phosphate  (cytosol)

13. Hypoxanthine dehydrogenase (HXAND), EC 1.17.1.4
   H2O + Hypoxanthine + Nicotinamide adenine dinucleotide -> H+ + Nicotinamide adenine dinucleotide - reduced + Xanthine  (cytosol)
   Genes: WP_043739522.1 or (WP_015258505.1 and WP_015258506.1)

14. Xanthine dehydrogenase (XAND), EC 1.17.1.4
   H2O + Nicotinamide adenine dinucleotide + Xanthine -> H+ + Nicotinamide adenine dinucleotide - reduced + Urate  (cytosol)
   Genes: WP_043739522.1 or WP_043739638.1 or (WP_015258505.1 and WP_015258506.1)

15. Xanthine phosphoribosyltransferase (XPPT), EC 2.4.2.8
   5-Phospho-alpha-D-ribose 1-diphosphate + Xanthine -> Diphosphate + Xanthosine 5'-phosphate  (cytosol)
   Genes: WP_043739421.1

16. 5'-nucleotidase (XMP) (NTD10), EC 3.1.3.5
   H2O + Xanthosine 5'-phosphate -> Phosphate + Xanthosine  (cytosol)
   Genes: WP_015259704.1 or WP_015259997.1 or WP_052316635.1

17. Hypoxanthine phosphoribosyltransferase (Hypoxanthine) (HXPRT), EC 2.4.2.8
   Hypoxanthine + 5-Phospho-alpha-D-ribose 1-diphosphate -> IMP + Diphosphate  (cytosol)
   Genes: WP_043739421.1 or WP_043740362.1

18. Purine-nucleoside phosphorylase (Deoxyinosine) (PUNP6), EC 2.4.2.4
   Deoxyinosine + Phosphate <-> 2-Deoxy-D-ribose 1-phosphate + Hypoxanthine  (cytosol)

19. Purine-nucleoside phosphorylase (Deoxyadenosine) (PUNP2), EC 2.4.2.1
   Deoxyadenosine + Phosphate <-> 2-Deoxy-D-ribose 1-phosphate + Adenine  (cytosol)

20. Purine-nucleoside phosphorylase (Adenosine) (PUNP1), EC 2.4.2.1
   Adenosine + Phosphate <-> Adenine + Alpha-D-Ribose 1-phosphate  (cytosol)

21. Cytosine deaminase (CSND), EC 3.5.4.1
   Cytosine + H+ + H2O -> Ammonium + Uracil  (cytosol)
   Genes: WP_015258046.1

22. Dihydrouracil dehydrogenase (NAD) (DURADx), EC 1.3.1.1
   5,6-dihydrouracil + Nicotinamide adenine dinucleotide <-> H+ + Nicotinamide adenine dinucleotide - reduced + Uracil  (cytosol)

23. Uracil phosphoribosyltransferase (UPPRT), EC 2.4.2.9
   5-Phospho-alpha-D-ribose 1-diphosphate + Uracil -> Diphosphate + UMP  (cytosol)
   Genes: WP_015257170.1

24. 5'-nucleotidase (UMP) (NTD2), EC 3.1.3.5
   H2O + UMP -> Phosphate + Uridine  (cytosol)
   Genes: WP_015257676.1 or WP_015259704.1 or WP_015259997.1 or WP_052316635.1

25. Uridine kinase  ATPUridine (URIK1), EC 2.7.1.48
   ATP + Uridine -> ADP + H+ + UMP  (cytosol)

26. UMP kinase (UMPK), EC 2.7.4.4
   ATP + UMP <-> ADP + UDP  (cytosol)
   Genes: WP_015258595.1 or WP_015258758.1

27. Cytidylate kinase (CMP) (CYTK1), EC 2.7.4.25
   ATP + CMP <-> ADP + CDP  (cytosol)
   Genes: WP_015258595.1

28. Nucleoside-diphosphate kinase (ATP:CDP) (NDPK3), EC 2.7.4.6
   ATP + CDP <-> ADP + CTP  (cytosol)
   Genes: WP_015257705.1 or WP_015260345.1

29. Nucleoside-triphosphatase (CTP) (NTP5), EC 3.6.1.5
   CTP + H2O -> CDP + H+ + Phosphate  (cytosol)
   Genes: WP_083499340.1

30. Ribonucleoside-diphosphate reductase (CDP) (RNDR3), EC 1.17.4.1
   CDP + Reduced thioredoxin -> DCDP + H2O + Oxidized thioredoxin  (cytosol)
   Genes: WP_015259402.1 or WP_015260293.1 or WP_015260331.1 or (WP_015259096.1 and WP_015259097.1)

31. Cytidylate kinase (dCMP) (CYTK2), EC 2.7.4.25
   ATP + DCMP <-> ADP + DCDP  (cytosol)
   Genes: WP_015258595.1

32. Nucleoside-diphosphate kinase (ATP:dCDP) (NDPK7), EC 2.7.4.6
   ATP + DCDP <-> ADP + DCTP  (cytosol)
   Genes: WP_015257705.1 or WP_015260345.1

33. DCTP deaminase (DCTPD), EC 3.5.4.13
   DCTP + H+ + H2O -> DUTP + Ammonium  (cytosol)
   Genes: WP_015259134.1

34. DUTP diphosphatase (DUTPDP), EC 3.6.1.23
   DUTP + H2O -> DUMP + H+ + Diphosphate  (cytosol)
   Genes: WP_015257255.1

35. 5'-nucleotidase (dUMP) (NTD1), EC 3.1.3.89
   DUMP + H2O -> Deoxyuridine + Phosphate  (cytosol)
   Genes: WP_015257676.1 or WP_015259704.1 or WP_052316635.1

36. Deoxyuridine kinase (ATP:Deoxyuridine) (DURIK1), EC 2.7.1.21
   ATP + Deoxyuridine -> ADP + DUMP + H+  (cytosol)

37. Thymidylate synthase (TMDS), EC 2.1.1.45
   DUMP + 5,10-Methylenetetrahydrofolate -> 7,8-Dihydrofolate + DTMP  (cytosol)
   Genes: WP_015257899.1

38. DTMP kinase (DTMPK), EC 2.7.4.9
   ATP + DTMP <-> ADP + DTDP  (cytosol)
   Genes: WP_015258383.1

39. Nucleoside-diphosphate kinase (ATP:dTDP) (NDPK4), EC 2.7.4.6
   ATP + DTDP <-> ADP + DTTP  (cytosol)
   Genes: WP_015257705.1 or WP_015260345.1

40. Nucleoside triphosphate pyrophosphorylase (dttp) (NTPP7), EC 3.6.1.19
   DTTP + H2O -> DTMP + H+ + Diphosphate  (cytosol)
   Genes: WP_015259104.1

41. 5'-nucleotidase (dTMP) (NTD5), EC 3.1.3.89
   DTMP + H2O -> Phosphate + Thymidine  (cytosol)
   Genes: WP_015257676.1 or WP_015259704.1 or WP_052316635.1

42. Uridylate kinase (dUMP) (URIDK2r), EC 2.7.4.9
   ATP + DUMP <-> ADP + DUDP  (cytosol)
   Genes: WP_015258758.1

43. Nucleoside-diphosphate kinase (ATP:dUDP) (NDPK6), EC 2.7.4.6
   ATP + DUDP <-> ADP + DUTP  (cytosol)
   Genes: WP_015257705.1 or WP_015260345.1

44. Nucleoside triphosphate pyrophosphorylase (dctp) (NTPP3), EC 3.6.1.65
   DCTP + H2O -> DCMP + H+ + Diphosphate  (cytosol)
   Genes: WP_015259104.1 or WP_015260022.1

45. 5'-nucleotidase (dCMP) (NTD3), EC 3.1.3.89
   DCMP + H2O -> Deoxycytidine + Phosphate  (cytosol)
   Genes: WP_015259704.1 or WP_052316635.1

46. Nucleoside triphosphate pyrophosphorylase (ctp) (NTPP4), EC 3.6.1.8
   CTP + H2O -> CMP + H+ + Diphosphate  (cytosol)
   Genes: WP_015259104.1 or WP_015260022.1

47. Ribonucleoside triphosphate reductase  CTP (RNTR3), EC 1.17.4.2
   CTP + Reduced thioredoxin -> DCTP + H2O + Oxidized thioredoxin  (cytosol)
   Genes: WP_015258473.1

48. Diguanylate cyclase (DGUNC)
   2 GTP -> 2 Diphosphate + Cyclic diguanosine monophosphate  (cytosol)
   Genes: WP_015257365.1 or WP_015257719.1 or WP_015257845.1 or WP_015258795.1 or WP_015259177.1 or WP_015259353.1 or WP_015259741.1 or WP_015260299.1 or WP_043739486.1 or WP_043740630.1 or WP_083499311.1 or WP_083499363.1

49. GTP diphosphohydrolase (GTPH1), EC 3.6.1.5
   GTP + 2 H2O -> GMP + 2 H+ + 2 Phosphate  (cytosol)
   Genes: WP_015258869.1

50. Guanylate kinase (GMP:ATP) (GK1), EC 2.7.4.8
   ATP + GMP <-> ADP + GDP  (cytosol)
   Genes: WP_043739911.1

51. 5'-nucleotidase (GMP) (NTD9), EC 3.1.3.5
   GMP + H2O -> Guanosine + Phosphate  (cytosol)
   Genes: WP_015259704.1 or WP_015259997.1 or WP_052316635.1

52. Guanosine kinase (GSNK), EC 2.7.1.73
   ATP + Guanosine -> ADP + GMP + H+  (cytosol)

53. GTP amine hydrolysis (spontaneous) (GTPHs)
   GTP + H+ + H2O -> Ammonium + XTP  (cytosol)
   Genes: none (spontaneous)

54. Nucleoside triphosphate pyrophosphorylase (xtp) (NTPP11), EC 3.6.1.66
   H2O + XTP -> H+ + Diphosphate + Xanthosine 5'-phosphate  (cytosol)
   Genes: WP_043740865.1

55. Guanine phosphoribosyltransferase (GUAPRT), EC 2.4.2.8
   Guanine + 5-Phospho-alpha-D-ribose 1-diphosphate -> GMP + Diphosphate  (cytosol)
   Genes: WP_043739421.1 or WP_043740362.1

56. Linear diguanylate phosphodiesterase (LDGUNPD)
   H2O + 5-Phosphoguanylyl(3->5)guanosine -> 2 GMP + H+  (cytosol)

57. Malonic semialdehyde reductase (MSAR), EC 1.1.1.298
   H+ + Malonate semialdehyde + Nicotinamide adenine dinucleotide phosphate - reduced -> 3-Hydroxypropanoate + Nicotinamide adenine dinucleotide phosphate  (cytosol)
   Genes: WP_015258106.1

58. Nucleoside-diphosphate kinase (ATP:GDP) (NDPK1), EC 2.7.4.6
   ATP + GDP <-> ADP + GTP  (cytosol)
   Genes: WP_015257705.1 or WP_015260345.1

59. Nucleoside-diphosphate kinase (ATP:UDP) (NDPK2), EC 2.7.4.6
   ATP + UDP <-> ADP + UTP  (cytosol)
   Genes: WP_015257705.1 or WP_015260345.1

60. Nucleoside triphosphate pyrophosphorylase (utp) (NTPP8), EC 3.6.1.8
   H2O + UTP -> H+ + Diphosphate + UMP  (cytosol)
   Genes: WP_015259104.1

61. Ribonucleoside triphosphate reductase  UTP (RNTR4), EC 1.17.4.2
   Reduced thioredoxin + UTP -> DUTP + H2O + Oxidized thioredoxin  (cytosol)
   Genes: WP_015258473.1

62. Nicotinate-nucleotide adenylyltransferase (NNATr), EC 2.7.7.18
   ATP + H+ + Nicotinate D-ribonucleotide <-> Deamino-NAD+ + Diphosphate  (cytosol)
   Genes: WP_015259279.1

63. 5'-nucleotidase (CMP) (NTD4), EC 3.1.3.91
   CMP + H2O -> Cytidine + Phosphate  (cytosol)
   Genes: WP_015259704.1 or WP_015259997.1 or WP_052316635.1

64. 5'-nucleotidase (AMP) (NTD7), EC 3.1.3.5
   AMP + H2O -> Adenosine + Phosphate  (cytosol)
   Genes: WP_015259704.1 or WP_015259997.1 or WP_052316635.1

65. Adenosine kinase (ADNK1), EC 2.7.1.74
   Adenosine + ATP -> ADP + AMP + H+  (cytosol)
   Genes: WP_015259551.1 or WP_015260345.1

66. Nucleoside-triphosphatase (GTP) (NTP3), EC 3.6.5.6
   GTP + H2O -> GDP + H+ + Phosphate  (cytosol)
   Genes: WP_083499340.1

67. Nucleoside triphosphate pyrophosphorylase (gtp) (NTPP2), EC 3.6.1.8
   GTP + H2O -> GMP + H+ + Diphosphate  (cytosol)
   Genes: WP_015259104.1 or WP_015259345.1

68. Nucleoside triphosphate pyrophosphorylase (atp) (NTPP6), EC 3.6.1.8
   ATP + H2O -> AMP + H+ + Diphosphate  (cytosol)
   Genes: WP_015259104.1

69. Ribonucleoside-diphosphate reductase (ADP) (RNDR1), EC 1.17.4.1
   ADP + Reduced thioredoxin -> DADP + H2O + Oxidized thioredoxin  (cytosol)
   Genes: WP_015259402.1 or WP_015260293.1 or WP_015260331.1 or (WP_015259096.1 and WP_015259097.1)

70. Deoxyadenylate kinase (DADK), EC 2.7.4.3
   ATP + DAMP <-> ADP + DADP  (cytosol)
   Genes: WP_015260345.1 or WP_015260350.1

71. Nucleoside-diphosphate kinase (ATP:dADP) (NDPK8), EC 2.7.4.6
   ATP + DADP <-> ADP + DATP  (cytosol)
   Genes: WP_015257705.1 or WP_015260345.1

72. DATP amine hydrolysis (spontaneous) (DATPHs)
   DATP + H+ + H2O -> DITP + Ammonium  (cytosol)
   Genes: none (spontaneous)

73. Nucleoside triphosphate pyrophosphorylase (ditp) (NTPP10), EC 3.6.1.66
   DITP + H2O -> DIMP + H+ + Diphosphate  (cytosol)
   Genes: WP_043740865.1

74. 5'-nucleotidase (dIMP) (NTD12)
   DIMP + H2O -> Deoxyinosine + Phosphate  (cytosol)
   Genes: WP_015259704.1

75. Nucleoside triphosphate pyrophosphorylase (datp) (NTPP5), EC 3.6.1.19
   DATP + H2O -> DAMP + H+ + Diphosphate  (cytosol)
   Genes: WP_015259104.1

76. 5'-nucleotidase (dAMP) (NTD6), EC 3.1.3.89
   DAMP + H2O -> Deoxyadenosine + Phosphate  (cytosol)
   Genes: WP_015259704.1 or WP_052316635.1

77. Ribonucleoside-diphosphate reductase (GDP) (RNDR2), EC 1.17.4.1
   GDP + Reduced thioredoxin -> DGDP + H2O + Oxidized thioredoxin  (cytosol)
   Genes: WP_015259402.1 or WP_015260293.1 or WP_015260331.1 or (WP_015259096.1 and WP_015259097.1)

78. Deoxyguanylate kinase (dGMP:ATP) (DGK1), EC 2.7.4.8
   ATP + DGMP <-> ADP + DGDP  (cytosol)
   Genes: WP_043739911.1

79. Nucleoside-diphosphate kinase (ATP:dGDP) (NDPK5), EC 2.7.4.6
   ATP + DGDP <-> ADP + DGTP  (cytosol)
   Genes: WP_015257705.1 or WP_015260345.1

80. Nucleoside triphosphate pyrophosphorylase (dgtp) (NTPP1), EC 3.6.1.19
   DGTP + H2O -> DGMP + H+ + Diphosphate  (cytosol)
   Genes: WP_015259104.1 or WP_015259345.1

81. 5'-nucleotidase (dGMP) (NTD8), EC 3.1.3.89
   DGMP + H2O -> Deoxyguanosine + Phosphate  (cytosol)
   Genes: WP_015259704.1 or WP_052316635.1

82. Nucleoside triphosphate tripolyhydrolase (NTPTP1), EC 3.1.5.1
   DGTP + H2O -> Deoxyguanosine + Inorganic triphosphate  (cytosol)
   Genes: WP_015260212.1

83. Ribonucleoside-diphosphate reductase (UDP) (RNDR4), EC 1.17.4.1
   Reduced thioredoxin + UDP -> DUDP + H2O + Oxidized thioredoxin  (cytosol)
   Genes: WP_015259402.1 or WP_015260293.1 or WP_015260331.1 or (WP_015259096.1 and WP_015259097.1)

84. Ribonucleoside triphosphate reductase  ATP (RNTR1), EC 1.17.4.2
   ATP + Reduced thioredoxin -> DATP + H2O + Oxidized thioredoxin  (cytosol)
   Genes: WP_015258473.1

85. Ribonucleoside triphosphate reductase  GTP (RNTR2), EC 1.17.4.2
   GTP + Reduced thioredoxin -> DGTP + H2O + Oxidized thioredoxin  (cytosol)
   Genes: WP_015258473.1